Organism: Gossypium hirsutum
Source: MapMan bin assignment (PLAZA 5.0)

Catalytic component PP4c (4):
Gohir.D05G375000, Gohir.D13G140600, Gohir.A13G136200, Gohir.A04G011600

Regulatory component PP4R2L (2):
Gohir.A07G176900, Gohir.D07G184401

Regulatory component PP4R3 (12):
Gohir.A02G053800, Gohir.A04G075750, Gohir.A07G163250, Gohir.A08G154600, Gohir.A09G235300, Gohir.A10G171100, Gohir.D01G120132, Gohir.D02G058450, Gohir.D02G058501, Gohir.D06G092933, Gohir.D09G236100, Gohir.D10G178200

MapMan bin: Protein modification > phosphorylation > protein serine/threonine phosphatase superfamily > PPP Fe-Zn-dependent phosphatase families > PP4-class phosphatase complex
Identifier: 18.4.25.1.3
Parent bin: Protein modification > phosphorylation > protein serine/threonine phosphatase superfamily > PPP Fe-Zn-dependent phosphatase families
Child terms with annotated genes: Protein modification > phosphorylation > protein serine/threonine phosphatase superfamily > PPP Fe-Zn-dependent phosphatase families > PP4-class phosphatase complex > catalytic component PP4c (4); Protein modification > phosphorylation > protein serine/threonine phosphatase superfamily > PPP Fe-Zn-dependent phosphatase families > PP4-class phosphatase complex > regulatory component PP4R2L (2); Protein modification > phosphorylation > protein serine/threonine phosphatase superfamily > PPP Fe-Zn-dependent phosphatase families > PP4-class phosphatase complex > regulatory component PP4R3 (12)
